Osmoregulated periplasmic glucan (OPG) biosynthesis in Kosakonia cowanii JCM 10956 = DSM 18146

Class: Glycan metabolism. Proteins placed by automatic annotation (unreviewed entries).

Other members. Genes: mdoC (BWI95_14000, A0A807LFH1), mdoH (BWI95_14010, A0A807LFL7), mdoD (BWI95_16750, A0A807LGV6), mdoG (BWI95_14005, A0A807LJ71)
